A KEGG organism pathway
Organism: Actinobaculum sp. 313 (Prokaryotes > Bacteria > Actinomycetota > Actinobaculum)
The steps and any description are KEGG's general ones. This genome's genes are matched to them by orthology.

## Genes
* DDD63_00135: peptidylprolyl isomerase [K03767; EC 5.2.1.8]

This pathway is Viral life cycle - HIV-1 - Actinobaculum sp. 313.
KEGG pathway actt03250
Class: Genetic Information Processing > Information processing in viruses
